Organism: Carpinus fangiana
Source: MapMan bin assignment (PLAZA 5.0)

Genes assigned to this bin (2):
- Cfa019700
- Cfa019701

MapMan bin: Photosynthesis > photophosphorylation > chlororespiration > NADH dehydrogenase-like (NDH) complex > assembly and maintenance > assembly factor (CRR42)
Identifier: 1.1.8.1.6.9
Parent bin: Photosynthesis > photophosphorylation > chlororespiration > NADH dehydrogenase-like (NDH) complex > assembly and maintenance
